A KEGG organism pathway
Organism: Salinisphaera sp. LB1 (Prokaryotes > Bacteria > other Gammaproteobacteria > Salinisphaera)
The steps and any description are KEGG's general ones. This genome's genes are matched to them by orthology.

Reaction sequence 1
Step 1: beta-D-Glucose 6-phosphate => D-Glucono-1,5-lactone 6-phosphate. beta-D-Glucose 6-phosphate + NADP+ <=> D-Glucono-1,5-lactone 6-phosphate + NADPH + H+ (R02736, EC 1.1.1.363, 1.1.1.49). Catalysed by glucose-6-phosphate 1-dehydrogenase: SALB1_2466. Alternatively: beta-D-Glucose 6-phosphate + NAD+ <=> D-Glucono-1,5-lactone 6-phosphate + NADH + H+ (R10907, EC 1.1.1.363). Catalysed by glucose-6-phosphate 1-dehydrogenase: SALB1_2466.
Step 2: D-Glucono-1,5-lactone 6-phosphate => 6-Phospho-D-gluconate. D-Glucono-1,5-lactone 6-phosphate + H2O <=> 6-Phospho-D-gluconate (R02035, EC 3.1.1.31). Catalysed by 6-phosphogluconolactonase: SALB1_2467.
Step 3: 6-Phospho-D-gluconate => D-Ribulose 5-phosphate. 6-Phospho-D-gluconate + NADP+ <=> D-Ribulose 5-phosphate + CO2 + NADPH + H+ (R01528, EC 1.1.1.44). Catalysed by 6-phosphogluconate dehydrogenase: SALB1_1310, SALB1_2242. Alternatively: 6-Phospho-D-gluconate + NAD+ <=> D-Ribulose 5-phosphate + CO2 + NADH + H+ (R10221, EC 1.1.1.343). Catalysed by 6-phosphogluconate dehydrogenase: SALB1_1310, SALB1_2242.
Step 4: D-Ribulose 5-phosphate <=> D-Xylulose 5-phosphate (R01529, EC 5.1.3.1). Catalysed by ribulose-phosphate 3-epimerase: SALB1_1956.
Step 5: From the product of step 3: D-Ribulose 5-phosphate <=> D-Ribose 5-phosphate. D-Ribose 5-phosphate <=> D-Ribulose 5-phosphate (R01056, EC 5.3.1.6). Catalysed by ribose 5-phosphate isomerase A: SALB1_3634; ribose 5-phosphate isomerase B: SALB1_1909.
Step 6: D-Ribose 5-phosphate + D-Xylulose 5-phosphate <=> Sedoheptulose 7-phosphate + D-Glyceraldehyde 3-phosphate. Sedoheptulose 7-phosphate + D-Glyceraldehyde 3-phosphate <=> D-Ribose 5-phosphate + D-Xylulose 5-phosphate (R01641, EC 2.2.1.1). Catalysed by transketolase: SALB1_0377.
Step 7: Sedoheptulose 7-phosphate + D-Glyceraldehyde 3-phosphate <=> D-Erythrose 4-phosphate + D-Fructose 6-phosphate (R08575, EC 2.2.1.2). Catalysed by transaldolase: SALB1_1865.
Step 8: D-Erythrose 4-phosphate + D-Xylulose 5-phosphate <=> D-Fructose 6-phosphate + D-Glyceraldehyde 3-phosphate. D-Fructose 6-phosphate + D-Glyceraldehyde 3-phosphate <=> D-Erythrose 4-phosphate + D-Xylulose 5-phosphate (R01067, EC 2.2.1.1). Catalysed by transketolase: SALB1_0377.
Step 9: D-Fructose 6-phosphate <=> alpha-D-Glucose 6-phosphate. alpha-D-Glucose 6-phosphate <=> D-Fructose 6-phosphate (R13199, EC 5.3.1.9). Catalysed by glucose-6-phosphate isomerase: SALB1_2720.
Step 10: alpha-D-Glucose 6-phosphate <=> beta-D-Glucose 6-phosphate (R02739, EC 5.3.1.9). Catalysed by glucose-6-phosphate isomerase: SALB1_2720.

Reaction sequence 2
Step 1: beta-D-Glucose 6-phosphate => D-Glucono-1,5-lactone 6-phosphate. Reaction R02736 (SALB1_2466), as in step 1 of reaction sequence 1.
Step 2: D-Glucono-1,5-lactone 6-phosphate => 6-Phospho-D-gluconate. Reaction R02035 (SALB1_2467), as in step 2 of reaction sequence 1.
Step 3: 6-Phospho-D-gluconate => 2-Dehydro-3-deoxy-6-phospho-D-gluconate. 6-Phospho-D-gluconate <=> 2-Dehydro-3-deoxy-6-phospho-D-gluconate + H2O (R02036, EC 4.2.1.12). Catalysed by phosphogluconate dehydratase: SALB1_2468.
Step 4: 2-Dehydro-3-deoxy-6-phospho-D-gluconate <=> D-Glyceraldehyde 3-phosphate + Pyruvate (R05605, EC 4.1.2.14). Catalysed by 2-dehydro-3-deoxyphosphogluconate aldolase / (4S)-4-hydroxy-2-oxoglutarate aldolase: SALB1_2469.

Further reactions
  D-Fructose 6-phosphate => D-Fructose 1,6-bisphosphate. ATP + D-Fructose 6-phosphate <=> ADP + D-Fructose 1,6-bisphosphate (R00756, EC 2.7.1.11). Catalysed by ATP-dependent phosphofructokinase / diphosphate-dependent phosphofructokinase: SALB1_2279.
  D-Fructose 1,6-bisphosphate <=> D-Glyceraldehyde 3-phosphate. D-Fructose 1,6-bisphosphate <=> Glycerone phosphate + D-Glyceraldehyde 3-phosphate (R01068, EC 4.1.2.13). Catalysed by fructose-bisphosphate aldolase, class I: SALB1_2827.
  D-Ribose 5-phosphate <=> 5-Phospho-alpha-D-ribose 1-diphosphate. ATP + D-Ribose 5-phosphate <=> AMP + 5-Phospho-alpha-D-ribose 1-diphosphate (R01049, EC 2.7.6.1). Catalysed by ribose-phosphate pyrophosphokinase: SALB1_0299.
  D-Xylulose 5-phosphate => D-Glyceraldehyde 3-phosphate. D-Xylulose 5-phosphate + Orthophosphate <=> Acetyl phosphate + D-Glyceraldehyde 3-phosphate + H2O (R01621, EC 4.1.2.9). Catalysed by xylulose-5-phosphate/fructose-6-phosphate phosphoketolase: SALB1_2966.
  D-Fructose 6-phosphate <=> D-Fructose 1,6-bisphosphate. Diphosphate + D-Fructose 6-phosphate <=> Orthophosphate + D-Fructose 1,6-bisphosphate (R00764, EC 2.7.1.90). Catalysed by ATP-dependent phosphofructokinase / diphosphate-dependent phosphofructokinase: SALB1_2279.
  alpha-D-Glucose 6-phosphate <=> beta-D-Fructose 6-phosphate (R02740, EC 5.3.1.9). Catalysed by glucose-6-phosphate isomerase: SALB1_2720.
  D-Gluconic acid => 6-Phospho-D-gluconate. ATP + D-Gluconic acid <=> ADP + 6-Phospho-D-gluconate (R01737, EC 2.7.1.12). Catalysed by gluconokinase: SALB1_2574.
  D-Gluconic acid <=> 2-Keto-D-gluconic acid. D-Gluconic acid + NADP+ <=> 2-Keto-D-gluconic acid + NADPH + H+ (R01739, EC 1.1.1.215). Catalysed by glyoxylate/hydroxypyruvate/2-ketogluconate reductase: SALB1_1137.
  2-Keto-D-gluconic acid => 6-Phospho-2-dehydro-D-gluconate. ATP + 2-Keto-D-gluconic acid <=> ADP + 6-Phospho-2-dehydro-D-gluconate (R02658, EC 2.7.1.13). Catalysed by dehydrogluconokinase: SALB1_0693.
  D-Glucono-1,5-lactone => D-Gluconic acid. D-Glucono-1,5-lactone + H2O <=> D-Gluconic acid (R01519, EC 3.1.1.17). Catalysed by gluconolactonase: SALB1_0164.
  D-Ribose <=> D-Ribose 5-phosphate. ATP + D-Ribose <=> ADP + D-Ribose 5-phosphate (R01051, EC 2.7.1.15). Catalysed by ribokinase: SALB1_1911.
  alpha-D-Ribose 1-phosphate <=> D-Ribose 5-phosphate (R01057, EC 5.4.2.2). Catalysed by phosphomannomutase / phosphoglucomutase: SALB1_1397.
  Deoxyribose <=> 2-Deoxy-D-ribose 5-phosphate. 2-Deoxy-D-ribose 5-phosphate + ADP <=> Deoxyribose + ATP (R02750, EC 2.7.1.15). Catalysed by ribokinase: SALB1_1911.
  D-Glucose => D-Glucono-1,5-lactone. D-Glucose + Ubiquinone <=> D-Glucono-1,5-lactone + Ubiquinol (R06620, EC 1.1.5.2). Catalysed by quinoprotein glucose dehydrogenase: SALB1_0713.

This pathway is Pentose phosphate pathway - Salinisphaera sp. LB1.
KEGG pathway saln00030
Class: Metabolism > Carbohydrate metabolism

The pentose phosphate pathway is a process of glucose turnover that produces NADPH as reducing equivalents and pentoses as essential parts of nucleotides. There are two different phases in the pathway. One is irreversible oxidative phase in which glucose-6P is converted to ribulose-5P by oxidative decarboxylation, and NADPH is generated. The other is reversible non-oxidative phase in which phosphorylated sugars are interconverted to generate xylulose-5P, ribulose-5P, and ribose-5P. Phosphoribosyl pyrophosphate (PRPP) formed from ribose-5P is an activated compound used in the biosynthesis of histidine and purine/pyrimidine nucleotides. This pathway map also shows the Entner-Doudoroff pathway where 6-P-gluconate is dehydrated and then cleaved into pyruvate and glyceraldehyde-3P.

Modules complete in this genome
  Pentose phosphate pathway (Pentose phosphate cycle) (M00004)
  PRPP biosynthesis, ribose-5P => PRPP (M00005)
  Pentose phosphate pathway, oxidative phase, glucose-6P => ribulose-5P (M00006)
  Pentose phosphate pathway, non-oxidative phase, fructose-6P => ribose-5P (M00007)
  Entner-Doudoroff pathway, glucose-6P => glyceraldehyde-3P + pyruvate (M00008)
